A KEGG organism pathway
Organism: Marinobacterium aestuarii (Prokaryotes > Bacteria > other Gammaproteobacteria > Marinobacterium)
Derived from the reference map by orthology, which does not show that the pathway is active here.

Reaction sequence 1:
(1) UDP-glucose => UDP-glucuronate. UDP-glucose + H2O + 2 NAD+ <=> UDP-glucuronate + 2 NADH + 2 H+ (R00286, EC 1.1.1.22). Catalysed by UDPglucose 6-dehydrogenase: A8C75_05090, A8C75_15045.
(2) UDP-glucuronate <=> UDP-D-galacturonate (R01385, EC 5.1.3.6). Catalysed by UDP-glucuronate 4-epimerase: A8C75_05095.

Further reactions:
* L-Gulonate <=> L-Gulono-1,4-lactone. L-Gulono-1,4-lactone + H2O <=> L-Gulonate (R02933, EC 3.1.1.17). Catalysed by gluconolactonase: A8C75_12565.
* D-Glucuronolactone <=> D-Glucarate. D-Glucuronolactone + NAD+ + 2 H2O <=> D-Glucarate + NADH + H+ (R02957, EC 1.2.1.3). Catalysed by aldehyde dehydrogenase (NAD+): A8C75_00670, A8C75_11505, A8C75_18000.
* D-Glucarate <=> 5-Dehydro-4-deoxy-D-glucarate. D-Glucarate <=> 5-Dehydro-4-deoxy-D-glucarate + H2O (R02752, EC 4.2.1.40). Catalysed by glucarate dehydratase: gudD (A8C75_18995).
* 5-Dehydro-4-deoxy-D-glucarate <=> 2,5-Dioxopentanoate. 5-Dehydro-4-deoxy-D-glucarate <=> 2,5-Dioxopentanoate + H2O + CO2 (R02279, EC 4.2.1.41). Catalysed by 5-dehydro-4-deoxyglucarate dehydratase: A8C75_19000.
* 2,5-Dioxopentanoate <=> 2-Oxoglutarate. 2,5-Dioxopentanoate + NADP+ + H2O <=> 2-Oxoglutarate + NADPH + H+ (R00264, EC 1.2.1.26, 1.2.1.3). Catalysed by aldehyde dehydrogenase (NAD+): A8C75_00670, A8C75_11505, A8C75_18000; 2,5-dioxopentanoate dehydrogenase: A8C75_00815, A8C75_16375, A8C75_18985.
* D-Glucarate <=> 2-Dehydro-3-deoxy-D-glucarate. D-Glucarate <=> 2-Dehydro-3-deoxy-D-glucarate + H2O (R08056, EC 4.2.1.40). Catalysed by glucarate dehydratase: gudD.
* D-Galacturonate => D-Galactaro-1,5-lactone. D-Galacturonate + NAD+ <=> D-Galactaro-1,5-lactone + NADH + H+ (R10841, EC 1.1.1.203). Catalysed by uronate dehydrogenase: A8C75_18920.
* D-Galactaro-1,5-lactone <=> D-Galactaro-1,4-lactone (R10846, EC 5.4.1.4). Catalysed by D-galactarolactone isomerase: A8C75_18895.
* D-Galactaro-1,4-lactone <=> 5-Dehydro-4-deoxy-D-glucarate (R10847, EC 5.5.1.27). Catalysed by D-galactarolactone cycloisomerase: A8C75_18900.
* L-Arabinonate <=> 2-Dehydro-3-deoxy-L-arabinonate. L-Arabinonate <=> 2-Dehydro-3-deoxy-L-arabinonate + H2O (R02522, EC 4.2.1.25). Catalysed by L-arabonate dehydrase: A8C75_16380.
* 3-Dehydro-L-gulonate <=> (4R,5S)-4,5,6-Trihydroxy-2,3-dioxohexanoate. 3-Dehydro-L-gulonate + NAD+ <=> (4R,5S)-4,5,6-Trihydroxy-2,3-dioxohexanoate + NADH + H+ (R02637, EC 1.1.1.130). Catalysed by 3-dehydro-L-gulonate 2-dehydrogenase: A8C75_18935.
* 3-Dehydro-L-gulonate <=> (4R,5S)-4,5,6-Trihydroxy-2,3-dioxohexanoate. 3-Dehydro-L-gulonate + NADP+ <=> (4R,5S)-4,5,6-Trihydroxy-2,3-dioxohexanoate + NADPH + H+ (R02639, EC 1.1.1.130). Catalysed by 3-dehydro-L-gulonate 2-dehydrogenase: A8C75_18935.
* D-Galactarate <=> 5-Dehydro-4-deoxy-D-glucarate. D-Galactarate <=> 5-Dehydro-4-deoxy-D-glucarate + H2O (R05608, EC 4.2.1.42). Catalysed by galactarate dehydratase: A8C75_19005.

Compounds on the reference map, across all species:
Pyruvate; 2-Oxoglutarate; UDP-glucose; Ascorbate; GDP-mannose; myo-Inositol; UDP-glucuronate; D-Glucuronate; D-Arabinose; D-Xylulose 5-phosphate; L-Arabinose; D-Galacturonate; 2,5-Dioxopentanoate; L-Arabinonate; D-Tagaturonate; UDP-D-galacturonate; 3-Dehydro-L-gulonate; D-Arabinono-1,4-lactone; 5-Dehydro-4-deoxy-D-glucarate; 2-Dehydro-3-deoxy-L-arabinonate; L-Gulonate; D-Glucarate; D-Arabinonate; D-Galactarate; L-Gulono-1,4-lactone; Monodehydroascorbate; L-Ribulose 5-phosphate; L-Arabinono-1,4-lactone; L-Galactono-1,4-lactone; 2-Hydroxy-3-oxopropanoate; Threonate; L-Galactose; GDP-L-galactose; D-Glucuronolactone; beta-D-Glucuronoside; 3-Dehydro-L-threonate; L-xylo-Hexulonolactone; L-Xylulose 5-phosphate; 2-Dehydro-3-deoxy-D-xylonate; 2-Dehydro-3-deoxy-D-glucarate; 1-Phospho-alpha-D-galacturonate; (4R,5S)-4,5,6-Trihydroxy-2,3-dioxohexanoate; D-Glucuronate 1-phosphate; L-Xylonate; L-Lyxonate; Dehydroascorbate; Dehydro-D-arabinono-1,4-lactone; 3-Dehydro-L-gulonate 6-phosphate; L-Gulose; L-Gulose 1-phosphate; GDP-L-gulose; beta-L-Galactose 1-phosphate; L-Galactonate; L-Ascorbate 6-phosphate; D-Galactaro-1,5-lactone; D-Galactaro-1,4-lactone; L-Galactono-1,5-lactone

Name of this pathway: Ascorbate and aldarate metabolism - Marinobacterium aestuarii
KEGG pathway mars00053
Class: Metabolism > Carbohydrate metabolism

Modules complete in this genome:
* UDP-GlcA/GalA biosynthesis, UDP-Glc => UDP-GlcA => UDP-GalA (M00999)

Related pathways:
* Citrate cycle (TCA cycle); Pentose and glucuronate interconversions; Fructose and mannose metabolism; Amino sugar and nucleotide sugar metabolism; Glyoxylate and dicarboxylate metabolism
